CDC25A
Organism: Homo sapiens
Modification: phosphorylation
Evidence: text mining, prediction, high-throughput screens or automatic expansion of pathway diagrams; not curated as such by hand; the effect may be indirect
Protein name: M-phase inducer phosphatase 1

Proteins and sites reported downstream:
1. CDC25A: Ser124 [REACH; PMID 20587702]
2. RB1: Ser795 [REACH; PMID 28607169]